AGORA2 Virgibacillus senegalensis SK 1: Reactions with no subsystem
Organism: Virgibacillus senegalensis SK 1
15 reactions and 29 genes.

1. ATP synthase (four protons for one ATP), EC 3.6.3.14
   ADP [cytosol] + 4 H+ [extracellular space] + phosphate [cytosol] -> ATP [cytosol] + H2O [cytosol] + 3 H+ [cytosol]
   Genes: BN1067_RS06615 and BN1067_RS06595 and BN1067_RS06600 and unknown genes and (BN1067_RS06610 or BN1067_RS16385) and BN1067_RS06575 and unknown gene and BN1067_RS06605
   MetaNetX MNXR81785

2. cytochrome oxidase bd (ubiquinol-8: 2 protons), EC 1.10.3.14
   2 H+ [cytosol] + 0.5 O2 [cytosol] + Ubiquinol-8 [cytosol] -> H2O [cytosol] + 2 H+ [extracellular space] + Ubiquinone-8 [cytosol]
   Genes: ((BN1067_RS16330 or BN1067_RS15980) and (BN1067_RS15985 or BN1067_RS16335)) or (unknown gene and BN1067_RS11445 and unknown genes
   MetaNetX MNXR55178

3. menaquinol oxidase (7:2 protons), EC 1.10.3.12
   4 H+ [cytosol] + Menaquinol 7 [cytosol] + 0.5 O2 [cytosol] -> H2O [cytosol] + 4 H+ [extracellular space] + Menaquinone 7 [cytosol]
   Genes: BN1067_RS18490 and BN1067_RS18485 and BN1067_RS18475 and BN1067_RS18480
   MetaNetX MNXR94323

4. Cytochrome-c reductase (menaquinol 7: 3 protons), EC 1.10.2.2
   2 Ferricytochrome c [cytosol] + H+ [cytosol] + Menaquinol 7 [cytosol] <-> 2 Ferrocytochrome C [cytosol] + 3 H+ [extracellular space] + Menaquinone 7 [cytosol]
   Genes: BN1067_RS13720 and BN1067_RS13725 and BN1067_RS13715
   MetaNetX MNXR94321

5. cytochrome-c oxidase (2 protons), EC 1.9.3.1
   2 Ferrocytochrome C + 2 H+ + 0.5 O2 -> 2 Ferricytochrome c + H2O  (cytosol)
   Genes: BN1067_RS15820 or BN1067_RS15805 or BN1067_RS15815 or BN1067_RS15810
   MetaNetX MNXR68605

6. cytochrome-c oxidase (H+/e- = 2), EC 1.9.3.1
   2 Ferrocytochrome C [cytosol] + 6 H+ [cytosol] + 0.5 O2 [cytosol] -> 2 Ferricytochrome c [cytosol] + H2O [cytosol] + 4 H+ [extracellular space]
   Genes: BN1067_RS15805 and BN1067_RS15815 and BN1067_RS15810 and BN1067_RS15820
   MetaNetX MNXR80471

7. hydrogenase (ubiquinone-8: 2 protons), EC 1.12.99.6
   Hydrogen [cytosol] + 2 H+ [cytosol] + Ubiquinone-8 [cytosol] -> 2 H+ [extracellular space] + Ubiquinol-8 [cytosol]
   Genes: unknown genes and (BN1067_RS15985 or BN1067_RS16335)
   MetaNetX MNXR69266

8. NADH dehydrogenase (ubiquinone-8 ), EC 1.6.5.3
   H+ + NADH + Ubiquinone-8 -> NAD+ + Ubiquinol-8  (cytosol)
   Genes: BN1067_RS16545 or BN1067_RS09255 or BN1067_RS01280 or BN1067_RS10355 or BN1067_RS05870
   MetaNetX MNXR83430

9. NADH dehydrogenase (ubiquinone-8 & 3.5 protons), EC 1.6.5.3
   4.5 H+ [cytosol] + NADH [cytosol] + Ubiquinone-8 [cytosol] -> 3.5 H+ [extracellular space] + NAD+ [cytosol] + Ubiquinol-8 [cytosol]
   Genes: BN1067_RS13180
   MetaNetX MNXR83431

10. NADH dehydrogenase (demethylmenaquinone-8 & 2.8 protons), EC 1.6.5.3
   2-Demethylmenaquinone 8 [cytosol] + 3.8 H+ [cytosol] + NADH [cytosol] -> 2-Demethylmenaquinol 8 [cytosol] + 2.8 H+ [extracellular space] + NAD+ [cytosol]
   Genes: BN1067_RS13180
   MetaNetX MNXR69517

11. NADH dehydrogenase (demethylmenaquinone-8 & 0 protons), EC 1.6.5.3
   2-Demethylmenaquinone 8 + H+ + NADH -> 2-Demethylmenaquinol 8 + NAD+  (cytosol)
   Genes: BN1067_RS09255 or BN1067_RS16545 or BN1067_RS01280 or BN1067_RS10355 or BN1067_RS05870
   MetaNetX MNXR26765

12. cytochrome oxidase bd (menaquinol-8: 2 protons), EC 1.10.3.12
   2 H+ [cytosol] + Menaquinol 8 [cytosol] + 0.5 O2 [cytosol] -> H2O [cytosol] + 2 H+ [extracellular space] + Menaquinone 8 [cytosol]
   Genes: (BN1067_RS16335 or BN1067_RS15985) or (BN1067_RS16330 or BN1067_RS15980) or BN1067_RS11445
   MetaNetX MNXR68616

13. NADH dehydrogenase (menaquinone-8 & 0 protons), EC 1.6.5.3
   H+ + Menaquinone 8 + NADH -> Menaquinol 8 + NAD+  (cytosol)
   Genes: BN1067_RS05870 or BN1067_RS10355 or BN1067_RS01280 or BN1067_RS09255 or BN1067_RS16545
   MetaNetX MNXR83428

14. NADH dehydrogenase (menaquinone-8 & 2 protons), EC 1.6.5.3
   3 H+ [cytosol] + Menaquinone 8 [cytosol] + NADH [cytosol] -> 2 H+ [extracellular space] + Menaquinol 8 [cytosol] + NAD+ [cytosol]
   Genes: BN1067_RS13180
   MetaNetX MNXR69516

15. bio1
   0.0079397 10-Formyltetrahydrofolate + 0.0079397 2-Demethylmenaquinone 8 + 0.0079397 5-Methyltetrahydrofolate + 0.0079397 acyl carrier protein + 0.0018061 Peptidoglycan polymer (n subunits) + 0.0079397 Adenosylcobalamin + 0.0018061 Anteisoheptadecanoyllipoteichoic acid (n=24), linked, unsubstituted + 0.0018061 Anteisoheptadecanoyllipoteichoic acid (n=24), linked, N-acetyl-D-glucosamine + 0.0018061 Anteisoheptadecanoyllipoteichoic acid (n=24), linked, D-alanine substituted + 0.0018061 Anteisoheptadecanoyllipoteichoic acid (n=24), linked, glucose substituted + 0.26756 L-alanine + 0.0079397 S-Adenosyl-L-methionine + 0.1934 L-arginine + 0.14833 L-asparagine + 0.14833 L-aspartate + 41.2914 ATP + 0.0079397 calcium(2+) + 0.0079397 Chloride + 0.0085871 cardiolipin (tetraoctadecanoyl, n-C18:0) + 0.0085871 cardiolipin (14-methyl-hexadecanoyl, anteiso-C17) + 0.0085871 cardiolipin (15-methyl-hexadecanoyl, iso-C17) + 0.0079397 CoA + 0.0079397 Co2+ + 0.026124 CTP + 0.0079397 Cu2+ + 0.056954 L-cysteine + 0.015158 dATP + 0.011718 dCTP + 0.011718 dGTP + DNA replication + 0.015158 dTTP + 0.0079397 FAD + 0.0079397 Fe2+ + 0.0079397 Fe3+ + 0.261 L-glutamine + 0.261 L-glutamate + 0.40933 Glycine + 0.0018061 glycerol teichoic acid (n=45), linked, unsubstituted + 0.0018061 glycerol teichoic acid (n=45), linked, D-ala substituted + 0.0018061 glycerol teichoic acid (n=45), linked, glucose substituted + 0.0079397 Reduced glutathione + 0.042403 GTP + 41.257 H+ + 0.081948 L-histidine + 0.0018061 Isoheptadecanoyllipoteichoic acid (n=24), linked, unsubstituted + 0.0018061 Isoheptadecanoyllipoteichoic acid (n=24), linked, N-acetyl-D-glucosamine + 0.0018061 Isoheptadecanoyllipoteichoic acid (n=24), linked, D-alanine substituted + 0.0018061 Isoheptadecanoyllipoteichoic acid (n=24), linked, glucose substituted + 0.27043 L-isoleucine + 0.0079397 potassium + 0.34746 L-leucine + 0.3237 L-lysine + 0.1135 L-methionine + 0.0079397 magnesium + 0.0079397 Mn2+ + 0.0079397 Menaquinone 8 + 0.0079397 NAD+ + 0.0079397 NADP+ + 0.0085871 phosphatidylethanolamine (dioctadecanoyl, n-C18:0) + 0.0085871 Phosphatidylethanolamine (14-methyl-hexadecanoyl, anteiso-C17) + 0.0085871 Phosphatidylethanolamine (15-methyl-hexadecanoyl, iso-C17) + 0.0085871 Phosphatidylglycerol (dioctadecanoyl, n-C18:0) + 0.0085871 Phosphatidylglycerol (14-methyl-hexadecanoyl, anteiso-C17) + 0.0085871 Phosphatidylglycerol (15-methyl-hexadecanoyl, iso-C17) + 0.17619 L-phenylalanine + 0.0079397 Protoheme + 0.16103 L-proline + Protein biosynthesis + 0.0079397 Putrescine + 0.0079397 Pyridoxal 5-phosphate + 0.0079397 Ubiquinone-8 + 0.0079397 Riboflavin + RNA transcription + 0.21675 L-serine + 0.0079397 Siroheme + 0.0079397 sulfate + 0.0079397 Spermidine + 0.0018061 Stearoyllipoteichoic acid (n=24), linked, unsubstituted + 0.0018061 Stearoyllipoteichoic acid (n=24), linked, N-acetyl-D-glucosamine + 0.0018061 Stearoyllipoteichoic acid (n=24), linked, D-alanine substituted + 0.0018061 Stearoyllipoteichoic acid (n=24), linked, glucose substituted + 0.0018061 minor teichoic acid (acetylgalactosamine glucose phosphate, n=30) + 0.0079397 5,6,7,8-Tetrahydrofolate + 0.0079397 Thiamine diphosphate + 0.18684 L-threonine + 0.054496 L-tryptophan + 0.11104 L-tyrosine + 0.0018061 Undecaprenyl diphosphate + 0.028225 UTP + 0.30772 L-valine + 0.0079397 Zinc -> 0.0072242 Peptidoglycan polymer (n-1 subunits) + 41.257 ADP + 0.0079397 apoprotein + Produced biomass + 0.0079397 Cobinamide + 0.0079397 5,6-Dimethylbenzimidazole + 45.354 H2O + 41.2491 phosphate + 0.1849 Diphosphate  (cytosol)

Genes: BN1067_RS06615, BN1067_RS06595, BN1067_RS06600, BN1067_RS06610, BN1067_RS16385, BN1067_RS06575, BN1067_RS06605, BN1067_RS15820, BN1067_RS15805, BN1067_RS15815, BN1067_RS15810, BN1067_RS13720, BN1067_RS13725, BN1067_RS13715, BN1067_RS16330, BN1067_RS15980, BN1067_RS15985, BN1067_RS16335, BN1067_RS11445, BN1067_RS18490, BN1067_RS18485, BN1067_RS18475, BN1067_RS18480, BN1067_RS05870, BN1067_RS10355, BN1067_RS01280, BN1067_RS09255, BN1067_RS16545, BN1067_RS13180